Organism: Aegilops tauschii
Source: MapMan bin assignment (PLAZA 5.0)

Genes assigned to this bin (2):
- AET2Gv20431100
- AET3Gv20734600

MapMan bin: Lipid metabolism > lipid degradation > sphingolipid degradation > sphingosine kinase
Identifier: 5.7.5.3
Parent bin: Lipid metabolism > lipid degradation > sphingolipid degradation
